Organism: Pollutimonas nitritireducens. Proteins placed by automatic annotation (unreviewed entries).

Sub-pathway: CoA from (R)-pantothenate
Step 1 of 5: pantothenate kinase (EC 2.7.1.33). Genes: coaX (CR155_06985, A0A2N4UHL9)
  (R)-pantothenate + ATP = (R)-4'-phosphopantothenate + ADP + H(+) [RHEA:16373]
Step 3 of 5: phosphopantothenoylcysteine decarboxylase (EC 4.1.1.36); phosphopantothenate--cysteine ligase (CTP) (EC 6.3.2.5). Genes: coaBC (CR155_11980, A0A2N4UEV2)
  N-[(R)-4-phosphopantothenoyl]-L-cysteine + H(+) = (R)-4'-phosphopantetheine + CO2 [RHEA:16793]
  (R)-4'-phosphopantothenate + L-cysteine + CTP = N-[(R)-4-phosphopantothenoyl]-L-cysteine + CMP + diphosphate + H(+) [RHEA:19397]
Step 4 of 5: pantetheine-phosphate adenylyltransferase (EC 2.7.7.3). Genes: coaD (CR155_18710, A0A2N4UB94)
  (R)-4'-phosphopantetheine + ATP + H(+) = 3'-dephospho-CoA + diphosphate [RHEA:19801]
Step 5 of 5: dephospho-CoA kinase (EC 2.7.1.24). Genes: coaE (CR155_18055, A0A2N4UBN8)
  3'-dephospho-CoA + ATP = ADP + CoA + H(+) [RHEA:18245]

Pathway: coenzyme A biosynthesis (cofactor biosynthesis) in Pollutimonas nitritireducens.
